Pathway: Carbon fixation pathways in prokaryotes - Pandoraea faecigallinarum
KEGG pathway pfg00720
Organism: Pandoraea faecigallinarum (Prokaryotes > Bacteria > Betaproteobacteria > Pandoraea)
Projected from a reference pathway through KEGG orthologs, so not all of it need apply to this organism.
Class: Metabolism > Energy metabolism

Reductive citrate cycle (Arnon-Buchanan cycle) (module M00173, partly present)
1) Acetyl-CoA => Pyruvate. Reaction R01196 or R10866. No gene is listed for this step.
2) Pyruvate => Phosphoenolpyruvate. ATP + Pyruvate + H2O <=> AMP + Phosphoenolpyruvate + Orthophosphate (R00199, EC 2.7.9.2). Catalysed by pyruvate, water dikinase: AB870_21575.
3) Phosphoenolpyruvate => Oxaloacetate. Orthophosphate + Oxaloacetate <=> H2O + Phosphoenolpyruvate + CO2 (R00345, EC 4.1.1.31). Catalysed by phosphoenolpyruvate carboxylase: AB870_17640.
4) Oxaloacetate => (S)-Malate. (S)-Malate + NAD+ <=> Oxaloacetate + NADH + H+ (R00342, EC 1.1.1.37). Catalysed by malate dehydrogenase: AB870_19960.
5) (S)-Malate <=> Fumarate. (S)-Malate <=> Fumarate + H2O (R01082, EC 4.2.1.2). Catalysed by fumarate hydratase, class I: AB870_15900; fumarate hydratase, class II: AB870_11275.
6) Fumarate <=> Succinate. Quinone + Succinate <=> Hydroquinone + Fumarate (R02164, EC 1.3.5.1). Catalysed by succinate dehydrogenase flavoprotein subunit: AB870_19980; succinate dehydrogenase iron-sulfur subunit: AB870_19985; succinate dehydrogenase cytochrome b subunit: AB870_19970; succinate dehydrogenase membrane anchor subunit: AB870_19975.
7) Succinate => Succinyl-CoA. ATP + Succinate + CoA <=> ADP + Orthophosphate + Succinyl-CoA (R00405, EC 6.2.1.5). Catalysed by succinyl-CoA synthetase alpha subunit: AB870_07790; succinyl-CoA synthetase beta subunit: AB870_07795.
8) Succinyl-CoA => 2-Oxoglutarate. Reaction R01197. No gene is listed for this step.
9) 2-Oxoglutarate => Isocitrate. Isocitrate + NADP+ <=> 2-Oxoglutarate + CO2 + NADPH + H+ (R00267, EC 1.1.1.42). Catalysed by isocitrate dehydrogenase: AB870_03685, AB870_06365.
10) Isocitrate => cis-Aconitate. Isocitrate <=> cis-Aconitate + H2O (R01900, EC 4.2.1.3). Catalysed by aconitate hydratase: AB870_19950; aconitate hydratase 2 / 2-methylisocitrate dehydratase: AB870_02165.
11) cis-Aconitate => Citrate. Citrate <=> cis-Aconitate + H2O (R01325, EC 4.2.1.3). Catalysed by aconitate hydratase: AB870_19950; aconitate hydratase 2 / 2-methylisocitrate dehydratase: AB870_02165.
12) Citrate => (3S)-Citryl-CoA. Reaction R01322. No gene is listed for this step.
13) (3S)-Citryl-CoA => Oxaloacetate + Acetyl-CoA. Reaction R00354. No gene is listed for this step.

Further reactions
* Acetyl-CoA => Malonyl-CoA. ATP + Acetyl-CoA + HCO3- <=> ADP + Orthophosphate + Malonyl-CoA (R00742, EC 6.4.1.2). Catalysed by acetyl-CoA carboxylase, biotin carboxylase subunit: AB870_08320, AB870_22555; acetyl-CoA carboxylase carboxyl transferase subunit alpha: AB870_20185; acetyl-CoA carboxylase carboxyl transferase subunit beta: AB870_20055; acetyl-CoA carboxylase biotin carboxyl carrier protein: AB870_08315.
* Acetoacetyl-CoA => Acetyl-CoA. 2 Acetyl-CoA <=> CoA + Acetoacetyl-CoA (R00238, EC 2.3.1.9). Catalysed by acetyl-CoA C-acetyltransferase: AB870_00890, AB870_01205, AB870_01230, AB870_05700, AB870_11975, AB870_13390.
* 10-Formyltetrahydrofolate => 5,10-Methenyltetrahydrofolate. 5,10-Methenyltetrahydrofolate + H2O <=> 10-Formyltetrahydrofolate + H+ (R01655, EC 3.5.4.9). Catalysed by methylenetetrahydrofolate dehydrogenase (NADP+) / methenyltetrahydrofolate cyclohydrolase: AB870_20485.
* 5,10-Methenyltetrahydrofolate => 5,10-Methylenetetrahydrofolate. 5,10-Methylenetetrahydrofolate + NADP+ <=> 5,10-Methenyltetrahydrofolate + NADPH (R01220, EC 1.5.1.5). Catalysed by methylenetetrahydrofolate dehydrogenase (NADP+) / methenyltetrahydrofolate cyclohydrolase: AB870_20485.
* 5,10-Methylenetetrahydrofolate => 5-Methyltetrahydrofolate. 5-Methyltetrahydrofolate + NAD+ <=> 5,10-Methylenetetrahydrofolate + NADH + H+ (R07168, EC 1.5.1.54). Catalysed by methylenetetrahydrofolate reductase (NADH): AB870_12760.
* Acetyl-CoA <=> Acetyl phosphate. Acetyl-CoA + Orthophosphate <=> CoA + Acetyl phosphate (R00230, EC 2.3.1.8). Catalysed by phosphate acetyltransferase: AB870_15100.
* Acetate => Acetyl-CoA. ATP + Acetate + CoA <=> AMP + Diphosphate + Acetyl-CoA (R00235, EC 6.2.1.1). Catalysed by acetyl-CoA synthetase: AB870_01500, AB870_02135, AB870_15915, AB870_18295.
